Organism: Zea mays
Source: MapMan bin assignment (PLAZA 5.0)

Adenosine (7):
- LOC100193941 (FKBP12-interacting protein of 37 kDa)
- LOC100274006 (uncharacterized LOC100274006)
- LOC100274384 (uncharacterized LOC100274384)
- LOC100274553 (uncharacterized LOC100274553)
- LOC100281493 (N6-adenosine-methyltransferase MT-A70-like protein)
- LOC100382461 (uncharacterized LOC100382461)
- LOC109942741 (N6-adenosine-methyltransferase non-catalytic subunit MTB)

N6-methyladenosine reading (19):
- LOC100281658 (uncharacterized LOC100281658)
- LOC103651353 (evolutionarily conserved C-terminal region 8)
- LOC100193484 (uncharacterized LOC100193484)
- LOC100383436 (uncharacterized LOC100383436)
- LOC100191952 (uncharacterized LOC100191952)
- LOC100383150 (evolutionarily conserved C-terminal region 2)
- Zm00001eb390780
- LOC100193454 (uncharacterized LOC100193454)
- Zm00001eb067780
- LOC100382673 (evolutionarily conserved C-terminal region 10)
- LOC109942023 (uncharacterized LOC109942023)
- LOC100383052 (evolutionarily conserved C-terminal region 2)
- LOC100382589 (uncharacterized LOC100382589)
- LOC100192484 (YTH superfamily protein)
- LOC100285206 (uncharacterized LOC100285206)
- Zm00001eb117310
- LOC100502368 (evolutionarily conserved C-terminal region 5)
- LOC100381631 (uncharacterized LOC100381631)
- LOC100383598 (uncharacterized LOC100383598)

N6-methyladenosine demethylation (3):
LOC100281191, LOC103635534, LOC103638106

N6-methylated AMP degradation (1):
LOC100194033

MapMan bin: RNA processing > RNA modification > mRNA methylation
Identifier: 16.5.8
Parent bin: RNA processing > RNA modification
Child terms with annotated genes: RNA processing > RNA modification > mRNA methylation > adenosine N6-methylation (7); RNA processing > RNA modification > mRNA methylation > N6-methyladenosine methylation reading (19); RNA processing > RNA modification > mRNA methylation > N6-methyladenosine demethylation (3); RNA processing > RNA modification > mRNA methylation > N6-methylated AMP degradation (1)
